Pathway: beta-Lactam resistance - Glutamicibacter mishrai
KEGG pathway gmi01501
Organism: Glutamicibacter mishrai (Prokaryotes > Bacteria > Actinomycetota > Glutamicibacter)
The steps and any description are KEGG's general ones. This genome's genes are matched to them by orthology.
Only part of this genome's gene assignments is listed here.
Class: Human Diseases > Drug resistance: antimicrobial

Interactions and regulation (reference wiring, genes placed by orthology):
  Key: -> activation, -| inhibition, => induced expression, =| repressed expression, --- binding, -+- dissociation, ..> indirect effect, -/- lost interaction, ... state change.
  beta-Lactam antibiotics -| NMP99_10635 [ftsI]
  beta-Lactam antibiotics -> NMP99_05365 [oppA] group (NMP99_05365 [oppA], NMP99_05370 [oppB], NMP99_05375 [oppC], NMP99_05380 [oppF]) (indirect effect)
  beta-Lactam antibiotics -> NMP99_10425 [blaR1]
  NMP99_05365 [oppA] group -> NMP99_02040 [nagZ] (indirect effect)

Genes:
  NMP99_02040: glycoside hydrolase family 3 protein [K01207; EC 3.2.1.52]
  NMP99_10425: M56 family metallopeptidase [K02172]
  NMP99_10635: penicillin-binding protein 2 [K03587; EC 3.4.16.4]
  NMP99_05380: ABC transporter ATP-binding protein [K10823, K15583]
  NMP99_05365: ABC transporter substrate-binding protein [K15580]
  NMP99_05370: ABC transporter permease [K15581]
  NMP99_05375: ABC transporter permease [K15582]
